Xylan Metabolism in Capnocytophaga haemolytica CCUG 32990
Subsystem of EMBL GEMs Capnocytophaga haemolytica CCUG 32990, a genome-scale metabolic model of Capnocytophaga haemolytica CCUG 32990. It holds 4 reactions and 1 gene.
The model file names no subsystems; reactions are grouped by the subsystem or pathway that their identifiers have in BiGG, VMH, KEGG or MetaCyc, so a group may be only a fragment of its pathway.

1. Alpha-glucuronidase, de-branching xylan
   H2O + Xylan (4 backbone units, 1 glcur side chain) ⇌ D-Glucuronate + Xylotetraose  (cytosol)

2. Exo-xylosidase
   3 H2O + Xylotetraose ⇌ 4 D-Xylose  (cytosol)
   Genes: WP_082752961.1

3. Exo-xylosidase
   2 H2O + Xylotriose ⇌ 3 D-Xylose  (cytosol)
   Genes: WP_082752961.1

4. Exo-xylosidase
   H2O + Xylobiose ⇌ 2 D-Xylose  (cytosol)
   Genes: WP_082752961.1